Pathway: ECM-receptor interaction - Sceloporus undulatus (fence lizard)
KEGG pathway sund04512
Organism: Sceloporus undulatus (fence lizard) (Eukaryotes > Animals > Reptiles > Squamata)
The steps and any description are KEGG's general ones. This genome's genes are matched to them by orthology.
Class: Environmental Information Processing > Signaling molecules and interaction

The extracellular matrix (ECM) consists of a complex mixture of structural and functional macromolecules and serves an important role in tissue and organ morphogenesis and in the maintenance of cell and tissue structure and function. Specific interactions between cells and the ECM are mediated by transmembrane molecules, mainly integrins and perhaps also proteoglycans, CD36, or other cell-surface-associated components. These interactions lead to a direct or indirect control of cellular activities such as adhesion, migration, differentiation, proliferation, and apoptosis. In addition, integrins function as mechanoreceptors and provide a force-transmitting physical link between the ECM and the cytoskeleton. Integrins are a family of glycosylated, heterodimeric transmembrane adhesion receptors that consist of noncovalently bound alpha- and beta-subunits.

[Interactions and regulation (reference wiring, genes placed by orthology)]
- COL1A1 group (COL1A1, COL1A2, COL2A1, COL4A4, COL4A2, COL4A1, COL4A6, COL4A5, COL4A3, COL6A3, COL6A1, COL6A2, COL9A2, COL9A1, COL9A3, 121933001 [COL6A], 121933367 [COL6A], 121935668 [COL6A]) activates the complex of ITGB1 + ITGA1.
- LAMC1 group (LAMC1, LAMB1, LAMA2, LAMA5, LAMA4, LAMB2, LAMB3, LAMB4, 121917303 [LAMA1_2], 121917315 [LAMA1_2], 121917420 [LAMA3_5], 121917435 [LAMA3_5], 121923220 [LAMB2]) activates the complex of ITGB1 + ITGA1.
- COL1A1 group activates the complex of ITGA2 + ITGB1.
- LAMC1 group activates the complex of ITGA2 + ITGB1.
- FN1 activates the complex of ITGA8 + ITGB1.
- VTN activates the complex of ITGA8 + ITGB1.
- TNR group (TNR, TNN, TNC, TNXB) activates the complex of ITGA8 + ITGB1.
- The complex of NPNT + FREM1/121927983 [FREM1_2] + FRAS1 activates the complex of ITGA8 + ITGB1.
- VTN activates the complex of ITGAV + ITGB3.
- FN1 activates the complex of ITGAV + ITGB3.
- VWF activates the complex of ITGAV + ITGB3.
- SPP1 activates the complex of ITGAV + ITGB3.
- IBSP activates the complex of ITGAV + ITGB3.
- DMP1 activates the complex of ITGAV + ITGB3.
- MEPE activates the complex of ITGAV + ITGB3.
- COL1A1 group activates SDC1/SDC4.
- FN1 activates SDC1/SDC4.
- CHAD activates the complex of ITGA2 + ITGB1.
- LAMC1 group activates the complex of ITGA3 + ITGB1.
- RELN activates the complex of ITGA3 + ITGB1.
- THBS1 group (THBS1, COMP, THBS2, THBS4, THBS3) activates the complex of ITGA3 + ITGB1.
- COL1A1 group activates the complex of ITGA3 + ITGB1.
- TNR group activates the complex of ITGA9 + ITGB1.
- SPP1 activates the complex of ITGA9 + ITGB1.
- COL1A1 group activates the complex of ITGA9 + ITGB1.
- LAMC1 group activates the complex of ITGA9 + ITGB1.
- TNR group activates the complex of ITGAV + ITGB3.
- THBS1 group activates the complex of ITGAV + ITGB3.
- VTN activates the complex of ITGA2B + ITGB3.
- FN1 activates the complex of ITGA2B + ITGB3.
- VWF activates the complex of ITGA2B + ITGB3.
- THBS1 group activates the complex of ITGA2B + ITGB3.
- THBS1 group activates SDC1/SDC4.
- TNR group activates SDC1/SDC4.
- LAMC1 group activates SV2A/SV2C/SV2B.
- FN1 activates the complex of ITGA3 + ITGB1.
- FN1 activates the complex of ITGA4 + ITGB1.
- SPP1 activates the complex of ITGA4 + ITGB1.
- COL1A1 group activates the complex of ITGA10 + ITGB1.
- COL1A1 group activates the complex of ITGA11 + ITGB1.
- FN1 activates the complex of ITGAV + ITGB1.
- VTN activates the complex of ITGAV + ITGB5.
- IBSP activates the complex of ITGAV + ITGB5.
- SPP1 activates the complex of ITGAV + ITGB5.
- FN1 activates the complex of ITGB6 + ITGAV.
- THBS1 group activates CD36.
- VWF activates the complex of 121922827 [GP9]/121922882 [GP9] + GP1BB + GP1BA + GP5.
- FN1 activates the complex of ITGA5 + ITGB1.
- LAMC1 group activates the complex of ITGA6 + ITGB1.
- SPP1 activates the complex of ITGAV + ITGB1.
- VTN activates the complex of ITGAV + ITGB1.
- TNR group activates the complex of ITGB6 + ITGAV.
- COL1A1 group activates the complex of ITGB8 + ITGAV.
- FN1 activates the complex of ITGB8 + ITGAV.
- LAMC1 group activates the complex of ITGB8 + ITGAV.
- LAMC1 group activates DAG1.
- AGRN activates DAG1.
- HSPG2 activates DAG1.
- THBS1 group activates 121917205 [CD47]/121917250 [CD47].
- LAMC1 group activates the complex of ITGA7 + ITGB1.
- FN1 activates the complex of ITGA4 + ITGB7.
- VTN activates the complex of ITGB8 + ITGAV.
- LAMC1 group activates the complex of ITGB4 + ITGA6.
- HMMR is linked to Hyaluronic acid via Hyaluronic acid.

[Genes]
- COL1A1 (121933297): collagen alpha-1(I) chain [K06236]
- COL1A2 (121935136): collagen alpha-2(I) chain [K06236]
- COL2A1 (121922506): collagen alpha-1(II) chain [K19719]
- COL4A4 (121927334): collagen alpha-4(IV) chain isoform X1 [K06237]
- COL4A2 (121919299): LOW QUALITY PROTEIN: collagen alpha-2(IV) chain [K06237]
- COL4A1 (121919300): LOW QUALITY PROTEIN: collagen alpha-1(IV) chain [K06237]
- COL4A6 (121936332): collagen alpha-6(IV) chain isoform X1 [K06237]
- COL4A5 (121936775): collagen alpha-5(IV) chain isoform X1 [K06237]
- COL4A3 (121926784): collagen alpha-3(IV) chain [K06237]
- 121933001: collagen alpha-6(VI) chain-like [K06238]
- 121933367: LOW QUALITY PROTEIN: collagen alpha-6(VI) chain-like [K06238]
- COL6A3 (121922839): collagen alpha-3(VI) chain isoform X1 [K06238]
- COL6A1 (121919175): collagen alpha-1(VI) chain [K06238]
- COL6A2 (121925548): LOW QUALITY PROTEIN: collagen alpha-2(VI) chain [K06238]
- 121935668: collagen alpha-6(VI) chain-like [K06238]
- COL9A2 (121916330): collagen alpha-2(IX) chain [K08131]
- COL9A1 (121919496): collagen alpha-1(IX) chain isoform X1 [K08131]
- COL9A3 (121929470): collagen alpha-3(IX) chain [K08131]
- 121917303: laminin subunit alpha-1-like isoform X1 [K05637]
- 121917315: laminin subunit alpha-1-like isoform X1 [K05637]
- LAMA2 (121925145): LOW QUALITY PROTEIN: laminin subunit alpha-2 [K05637]
- LAMA5 (121928135): laminin subunit alpha-5 [K06240]
- 121917420: laminin subunit alpha-3-like [K06240]
- 121917435: laminin subunit alpha-3-like [K06240]
- LAMA4 (121916533): laminin subunit alpha-4 [K06241]
- LAMB1 (121931014): laminin subunit beta-1 isoform X1 [K05636]
- 121923220: laminin subunit beta-4-like [K06243]
- LAMB2 (121920310): LOW QUALITY PROTEIN: laminin subunit beta-2 [K06243]
- LAMB3 (121929644): LOW QUALITY PROTEIN: laminin subunit beta-3 [K06244]
- LAMB4 (121932229): laminin subunit beta-4 isoform X1 [K06245]
- LAMC1 (121928192): laminin subunit gamma-1 [K05635]
- CHAD (121923847): chondroadherin [K06248]
- RELN (121930796): LOW QUALITY PROTEIN: reelin [K06249; EC 3.4.21.-]
- THBS1 (121929146): thrombospondin-1 isoform X1 [K16857]
- COMP (121916618): LOW QUALITY PROTEIN: cartilage oligomeric matrix protein [K04659]
- THBS2 (121919492): thrombospondin-2 [K04659]
- THBS4 (121921688): thrombospondin-4 isoform X1 [K04659]
- THBS3 (121916045): thrombospondin-3 [K04659]
- FN1 (121917568): fibronectin isoform X1 [K05717]
- SPP1 (121932142): osteopontin [K06250]
- VTN (121916891): vitronectin [K06251]
- TNR (121929883): tenascin-R [K06252]
- TNN (121929950): tenascin-N [K06252]
- TNC (121936684): tenascin isoform X1 [K06252]
- TNXB (121921797): LOW QUALITY PROTEIN: tenascin-X [K06252]
- NPNT (121931717): nephronectin [K06824]
- FRAS1 (121931386): extracellular matrix organizing protein FRAS1 [K23379]
- 121927983: LOW QUALITY PROTEIN: FRAS1-related extracellular matrix protein 1-like [K23380]
- FREM1 (121923795): FRAS1-related extracellular matrix protein 1 isoform X1 [K23380]
- VWF (121931398): von Willebrand factor isoform X1 [K03900]
- IBSP (121931521): bone sialoprotein 2 [K06253]
- DMP1 (121931732): dentin matrix acidic phosphoprotein 1 [K23328]
- MEPE (121931553): matrix extracellular phosphoglycoprotein [K26442]
- AGRN (121936715): agrin isoform X1 [K06254]
- HSPG2 (121936072): LOW QUALITY PROTEIN: basement membrane-specific heparan sulfate proteoglycan core protein [K06255]
- ITGA1 (121922179): integrin alpha-1 [K06480]
- ITGA2 (121922385): integrin alpha-2 isoform X1 [K06481]
- ITGA2B (121934327): integrin alpha-IIb [K06476]
- ITGA3 (121934643): integrin alpha-3 isoform X1 [K06482]
- ITGA4 (121924170): integrin alpha-4 [K06483]
- ITGA5 (121921545): LOW QUALITY PROTEIN: integrin alpha-5 [K06484]
- ITGA6 (121927338): integrin alpha-6 isoform X1 [K06485]
- ITGA7 (121921103): integrin alpha-7 isoform X1 [K06583]
- ITGA8 (121935359): integrin alpha-8 [K06584]
- ITGA9 (121934782): integrin alpha-9 [K06585]
- ITGA10 (121915642): integrin alpha-10 [K06586]
- ITGA11 (121933080): integrin alpha-11 [K06587]
- ITGAV (121929473): integrin alpha-V isoform X1 [K06487]
- ITGB1 (121933495): integrin beta-1 isoform X1 [K05719]
- ITGB3 (121934741): integrin beta-3 isoform X1 [K06493]
- ITGB4 (121923354): integrin beta-4 [K06525]
- ITGB5 (121923162): integrin beta-5 isoform X1 [K06588]
- ITGB6 (121919881): integrin beta-6 [K06589]
- ITGB7 (121923851): integrin beta-7 [K06590]
- ITGB8 (121934217): integrin beta-8 [K06591]
- SDC1 (121915924): syndecan-1 [K06257]
- SDC4 (121928371): syndecan-4 isoform X1 [K16338]
- SV2A (121916209): synaptic vesicle glycoprotein 2A [K06258]
- SV2C (121923634): synaptic vesicle glycoprotein 2C [K06258]
- SV2B (121934960): synaptic vesicle glycoprotein 2B [K06258]
- CD36 (121930698): platelet glycoprotein 4 [K06259]
- GP5 (121924729): platelet glycoprotein V [K06260]
- GP1BA (121933954): platelet glycoprotein Ib alpha chain [K06261]
- GP1BB (121916632): platelet glycoprotein Ib beta chain [K06262]
- 121922827: platelet glycoprotein IX-like [K06263]
- 121922882: platelet glycoprotein IX-like [K06263]
- DAG1 (121921252): dystroglycan [K06265]
- 121917205: leukocyte surface antigen CD47-like isoform X1 [K06266]
- 121917250: leukocyte surface antigen CD47-like isoform X1 [K06266]
- HMMR (121924367): hyaluronan mediated motility receptor isoform X1 [K06267]

[Compounds on the reference map, across all species]
Hyaluronic acid

[Related pathways]
- Focal adhesion
